Protein translocation > endoplasmic reticulum > co-translational insertion system > SRP (signal recognition particle) complex > component SRP68
Ceratophyllum demersum, MapMan bin assignment (PLAZA 5.0)

Identifier: 23.3.1.1.6
Parent bin: Protein translocation > endoplasmic reticulum > co-translational insertion system > SRP (signal recognition particle) complex

Genes assigned to this bin (3):
- CDE07G1247
- CDE04G3457
- CDE07G0688
